A pathway in Bos taurus.

Steps of the pathway (the order is not curated; it follows the arrows of the diagram):
1. LDL- binds CD14
2. LDL- binds TLR4
3. CD14 stimulates TLR4
4. TLR4 stimulates (AKT, PI3K)
5. (AKT, PI3K) stimulates (MAPK14, MAPK13, MAPK12, MAPK11)
6. (MAPK14, MAPK13, MAPK12, MAPK11) modifies (MAPK14 {P}, MAPK12 {P}, MAPK13 {P}, MAPK11 {P})
7. (MAPK14 {P}, MAPK12 {P}, MAPK13 {P}, MAPK11 {P}) stimulates (CREB1, ATF4, CREB3, CREB5, CREB3L1, CREB3L2, CREB3L3, CREB3L4)
8. (MAPK14 {P}, MAPK12 {P}, MAPK13 {P}, MAPK11 {P}) stimulates AP-1
9. (CREB1, ATF4, CREB3, CREB5, CREB3L1, CREB3L2, CREB3L3, CREB3L4) -> (IL10, CCL2, IL6, IL1B) (transcription/translation)
10. AP-1 -> (IL6, IL1B, IL10, CCL2) (transcription/translation)
11. MAPK13 {P} stimulates NFKB1:RELA:NFKB2:RELB:REL complex
12. NFKB1:RELA:NFKB2:RELB:REL complex -> (IL10, IL6, CCL2, IL1B) (transcription/translation)
13. nucleus leads to Cytokine release

Gene products (23): MAPK14, MAPK12, MAPK13, MAPK11, NFKB1, CD14, CREB1, IL10, TLR4, CCL2, IL6, IL1B, ATF4, CREB3, CREB5, CREB3L1, CREB3L2, CREB3L3, CREB3L4, RELA, NFKB2, RELB, REL

Small molecules: LDL- (CHEBI:192800)

This is the pathway: LDL- influence on CD14 and TLR4
Bos taurus pathway, WikiPathways WP5272
This pathway was inferred from Homo sapiens pathway WP5272.gpml (WP5272_r134931) with a 92.0% conversion rate.
Classified as: monocyte; phosphatidylinositol 3-kinase-Akt signaling pathway; Interleukin-10 signaling pathway; Interleukin mediated signaling pathway; phosphatidylinositol 3-kinase signaling pathway; signaling pathway; cytokine mediated signaling pathway; interleukin-1 family mediated signaling pathway

Electronegative LDL (LDL(-)) is a plasma LDL subfraction inducing induces cytokine release in monocytes by activating TLR4. The subsequent phosphorylation of p38 MAPK phosphorylation (which is higher compared to native LDL) through TLR4 and PI3k/Akt pathways activates NF-kB, AP-1 and CREB. These last three have a direct effect on four cytokines (IL1B, IL6, IL10 and MCP1), with bold black letters for the highest level of cytokine induction, gray letters for the lowest level and regular letter for the intermediate induction.

Diagram labels: Extracellular matrix; Cytoplasm; Monocyte; NF-κB; CREBi measured in study [PMID:27235719]; Nucleus
Notes on components:
- MAPK14 {P}: P38 MAPK (14)
- MAPK12 {P}: P38 MAPK (12)
- MAPK13 {P}: P38 MAPK (13)
- MAPK11 {P}: P38 MAPK (11)
- LDL-: High content in Cer, Sph, NEFA
- AKT: aka Protein kinase B (PKB); Unknown if AKT1, AKT2, or AKT3 are meant in publication
- PI3K: Phosphoinositide 3-kinases (PI3Ks), also called phosphatidylinositol 3-kinases, is a family of genes / enzymes. The paper does not mention which specifically is involved
- AP-1: The structure of AP-1 is a heterodimer composed of proteins belonging to the c-Fos, c-Jun, ATF and JDP families; not specified in paper which one is meant.
- CCL2: AKA MCP1 (alias)
- CCL2: AKA MCP1(alias)
- MAPK14: P38 MAPK (14)
- MAPK13: P38 MAPK (13)
- MAPK12: P38 MAPK (12)
- MAPK11: P38 MAPK (11)
References:
- Montserrat Estruch et al. (2016) Inflammatory intracellular pathways activated by electronegative LDL in monocytes Biochim Biophys Acta .. PMID 27235719